L-tryptophan degradation via kynurenine pathway in Leucobacter triazinivorans

Class: Amino-acid degradation. Proteins placed by automatic annotation (unreviewed entries).

Sub-pathway: L-kynurenine from L-tryptophan
Step 1 of 2: tryptophan 2,3-dioxygenase (EC 1.13.11.11). Genes: kynA (EVS81_08505, A0A4P6KFD7)
  L-tryptophan + O2 = N-formyl-L-kynurenine [RHEA:24536]
